Pathway: Riboflavin metabolism - Pandoraea oxalativorans
KEGG pathway pox00740
Organism: Pandoraea oxalativorans (Prokaryotes > Bacteria > Betaproteobacteria > Pandoraea)
The steps and any description are KEGG's general ones. This genome's genes are matched to them by orthology.
Class: Metabolism > Metabolism of cofactors and vitamins

## Riboflavin biosynthesis, plants and bacteria, GTP => riboflavin/FMN/FAD (module M00125, partly present)
Step 1: GTP => 2,5-Diamino-6-(5-phospho-D-ribosylamino)pyrimidin-4(3H)-one. GTP + 4 H2O <=> Formate + 2,5-Diamino-6-(5-phospho-D-ribosylamino)pyrimidin-4(3H)-one + 2 Orthophosphate (R00425, EC 3.5.4.25). Catalysed by GTP cyclohydrolase II: MB84_12430.
Step 2: 2,5-Diamino-6-(5-phospho-D-ribosylamino)pyrimidin-4(3H)-one => 5-Amino-6-(5'-phosphoribosylamino)uracil. 2,5-Diamino-6-(5-phospho-D-ribosylamino)pyrimidin-4(3H)-one + H2O <=> 5-Amino-6-(5'-phosphoribosylamino)uracil + Ammonia (R03459, EC 3.5.4.26). Catalysed by diaminohydroxyphosphoribosylaminopyrimidine deaminase / 5-amino-6-(5-phosphoribosylamino)uracil reductase: MB84_10230.
Step 3: 5-Amino-6-(5'-phosphoribosylamino)uracil => 5-Amino-6-(5'-phospho-D-ribitylamino)uracil. 5-Amino-6-(5'-phospho-D-ribitylamino)uracil + NADP+ <=> 5-Amino-6-(5'-phosphoribosylamino)uracil + NADPH + H+ (R03458, EC 1.1.1.193). Catalysed by diaminohydroxyphosphoribosylaminopyrimidine deaminase / 5-amino-6-(5-phosphoribosylamino)uracil reductase: MB84_10230.
Step 4: 5-Amino-6-(5'-phospho-D-ribitylamino)uracil => 5-Amino-6-(1-D-ribitylamino)uracil. Reaction R07280. No gene is listed for this step.
Step 5: New starting compound: D-Ribulose 5-phosphate => L-3,4-Dihydroxybutan-2-one 4-phosphate. D-Ribulose 5-phosphate <=> L-3,4-Dihydroxybutan-2-one 4-phosphate + Formate (R07281, EC 4.1.99.12). Catalysed by 3,4-dihydroxy 2-butanone 4-phosphate synthase: MB84_21610.
Step 6: 5-Amino-6-(1-D-ribitylamino)uracil + L-3,4-Dihydroxybutan-2-one 4-phosphate => 6,7-Dimethyl-8-(D-ribityl)lumazine. 5-Amino-6-(1-D-ribitylamino)uracil + L-3,4-Dihydroxybutan-2-one 4-phosphate <=> 6,7-Dimethyl-8-(D-ribityl)lumazine + 2 H2O + Orthophosphate (R04457, EC 2.5.1.78). Catalysed by 6,7-dimethyl-8-ribityllumazine synthase: MB84_11480.
Step 7: 6,7-Dimethyl-8-(D-ribityl)lumazine => Riboflavin. 2 6,7-Dimethyl-8-(D-ribityl)lumazine <=> Riboflavin + 5-Amino-6-(1-D-ribitylamino)uracil (R00066, EC 2.5.1.9). Catalysed by riboflavin synthase: MB84_14690.
Step 8: Riboflavin => FMN. ATP + Riboflavin <=> ADP + FMN (R00549, EC 2.7.1.26). Catalysed by riboflavin kinase / FMN adenylyltransferase: MB84_24030.
Step 9: FMN => FAD. ATP + FMN <=> Diphosphate + FAD (R00161, EC 2.7.7.2). Catalysed by riboflavin kinase / FMN adenylyltransferase: MB84_24030.

## Further reactions
- FMN => Riboflavin. FMN + H2O <=> Riboflavin + Orthophosphate (R00548, EC 3.1.3.2). Catalysed by 4-phytase / acid phosphatase: MB84_08330.
- Dimethylallyl phosphate + Reduced FMN => Prenylated FMNH2. Dimethylallyl phosphate + Reduced FMN <=> Prenylated FMNH2 + Orthophosphate (R11225, EC 2.5.1.129). Catalysed by flavin prenyltransferase: MB84_02030.
- FMN => Reduced FMN. Reduced FMN + NADP+ <=> FMN + NADPH + H+ (R05706, EC 1.5.1.38). Catalysed by FMN reductase: MB84_13865.
- Dimethylallyl diphosphate => Dimethylallyl phosphate. Dimethylallyl diphosphate + H2O <=> Dimethylallyl phosphate + Orthophosphate (R12896, EC 3.6.1.-). Catalysed by ADP-ribose diphosphatase: MB84_13590.
